Butanoate metabolism - Bradyrhizobium guangzhouense
KEGG pathway bgz00650
Organism: Bradyrhizobium guangzhouense (Prokaryotes > Bacteria > Alphaproteobacteria > Bradyrhizobium)
The steps and any description are KEGG's general ones. This genome's genes are matched to them by orthology.
Class: Metabolism > Carbohydrate metabolism

## Ketone body biosynthesis, acetyl-CoA => acetoacetate/3-hydroxybutyrate/acetone (module M00088, partly present)
1) Acetyl-CoA <=> Acetoacetyl-CoA. 2 Acetyl-CoA <=> CoA + Acetoacetyl-CoA (R00238, EC 2.3.1.16, 2.3.1.9). Catalysed by acetyl-CoA C-acetyltransferase: XH91_24510, XH91_26955, XH91_29645, XH91_31235, XH91_03680, XH91_05860, XH91_14840, XH91_10610, XH91_32505, XH91_20940, XH91_20865.
2) Acetoacetyl-CoA + Acetyl-CoA => (S)-3-Hydroxy-3-methylglutaryl-CoA. Reaction R01978. No gene is listed for this step.
3) (S)-3-Hydroxy-3-methylglutaryl-CoA => Acetoacetate + Acetyl-CoA. (S)-3-Hydroxy-3-methylglutaryl-CoA <=> Acetyl-CoA + Acetoacetate (R01360, EC 4.1.3.4). Catalysed by hydroxymethylglutaryl-CoA lyase: XH91_36755, XH91_18755, XH91_00775.
4) Acetoacetate <=> (R)-3-Hydroxybutanoate. (R)-3-Hydroxybutanoate + NAD+ <=> Acetoacetate + NADH + H+ (R01361, EC 1.1.1.30). Catalysed by 3-hydroxybutyrate dehydrogenase: XH91_06290, XH91_17950.
5) From the product of step 3: Acetoacetate => Acetone. Acetoacetate <=> Acetone + CO2 (R01366, EC 4.1.1.4). Catalysed by acetoacetate decarboxylase: XH91_31050.

## GABA (gamma-Aminobutyrate) shunt (module M00027, partly present)
1) L-Glutamate => 4-Aminobutanoate. Reaction R00261. No gene is listed for this step.
2) 4-Aminobutanoate <=> Succinate semialdehyde. 4-Aminobutanoate + Pyruvate <=> Succinate semialdehyde + L-Alanine (R10178, EC 2.6.1.96). Catalysed by 4-aminobutyrate---pyruvate transaminase: XH91_20135.
3) Succinate semialdehyde => Succinate. Succinate semialdehyde + NAD+ + H2O <=> Succinate + NADH + H+ (R00713, EC 1.2.1.16). Catalysed by succinate-semialdehyde dehydrogenase / glutarate-semialdehyde dehydrogenase: XH91_38110, XH91_38705, XH91_00125. Alternatively: Succinate semialdehyde + NADP+ + H2O <=> Succinate + NADPH + H+ (R00714, EC 1.2.1.16, 1.2.1.79). Catalysed by succinate-semialdehyde dehydrogenase / glutarate-semialdehyde dehydrogenase: XH91_38110, XH91_38705, XH91_00125.

## Further reactions
Acetoacetate <=> Acetoacetyl-CoA. Succinyl-CoA + Acetoacetate <=> Succinate + Acetoacetyl-CoA (R00410, EC 2.8.3.5). Catalysed by 3-oxoacid CoA-transferase subunit A: XH91_07110; 3-oxoacid CoA-transferase subunit B: XH91_07115.
Acetoacetyl-CoA <=> Acetoacetate. Acetoacetyl-CoA + Acetate <=> Acetoacetate + Acetyl-CoA (R01359, EC 2.8.3.8). Catalysed by acetate CoA/acetoacetate CoA-transferase alpha subunit: XH91_10185; acetate CoA/acetoacetate CoA-transferase beta subunit: XH91_10180.
Acetoacetate => Acetoacetyl-CoA. ATP + Acetoacetate + CoA <=> AMP + Diphosphate + Acetoacetyl-CoA (R01357, EC 6.2.1.16). Catalysed by acetoacetyl-CoA synthetase: XH91_17465.
Methyl acetate => Methanol. Methyl acetate + H2O <=> Acetate + Methanol (R10705, EC 3.1.1.114). Catalysed by methyl acetate hydrolase: XH91_00135.
Succinate <=> Fumarate. Quinone + Succinate <=> Hydroquinone + Fumarate (R02164, EC 1.3.5.1). Catalysed by succinate dehydrogenase flavoprotein subunit: XH91_01985; succinate dehydrogenase iron-sulfur subunit: XH91_01980; succinate dehydrogenase cytochrome b subunit: sdhC (XH91_01995); succinate dehydrogenase membrane anchor subunit: sdhD (XH91_01990).
(R)-Malate <=> Pyruvate. (R)-Malate + NAD+ <=> Pyruvate + CO2 + NADH + H+ (R00215, EC 1.1.1.83). Catalysed by tartrate dehydrogenase/decarboxylase / D-malate dehydrogenase: XH91_24610, XH91_37300, XH91_09310.
Pyruvate => (S)-2-Acetolactate. (S)-2-Acetolactate + CO2 <=> 2 Pyruvate (R00226, EC 2.2.1.6). Catalysed by acetolactate synthase I/II/III large subunit: XH91_22090, XH91_24345, XH91_28860, XH91_37410, XH91_08085, XH91_09605, XH91_20615; acetolactate synthase I/III small subunit: XH91_09615.
Pyruvate => Acetyl-CoA. 2 Reduced ferredoxin + Acetyl-CoA + CO2 + 2 H+ <=> 2 Oxidized ferredoxin + Pyruvate + CoA (R01196, EC 1.2.7.11). Catalysed by 2-oxoglutarate/2-oxoacid ferredoxin oxidoreductase subunit alpha: XH91_08395; 2-oxoglutarate/2-oxoacid ferredoxin oxidoreductase subunit beta: XH91_08390.
Butanoyl-CoA <=> Butanoic acid. Butanoyl-CoA + Acetate <=> Butanoic acid + Acetyl-CoA (R01179, EC 2.8.3.8). Catalysed by acetate CoA/acetoacetate CoA-transferase alpha subunit: XH91_10185; acetate CoA/acetoacetate CoA-transferase beta subunit: XH91_10180.
Crotonoyl-CoA <=> (S)-3-Hydroxybutanoyl-CoA. (S)-3-Hydroxybutanoyl-CoA <=> Crotonoyl-CoA + H2O (R03026, EC 4.2.1.150, 4.2.1.17). Catalysed by enoyl-CoA hydratase: XH91_23975; short-chain-enoyl-CoA hydratase: XH91_18390; 3-hydroxyacyl-CoA dehydrogenase / enoyl-CoA hydratase / 3-hydroxybutyryl-CoA epimerase: XH91_26950, XH91_32500.
(S)-3-Hydroxybutanoyl-CoA <=> Acetoacetyl-CoA. (S)-3-Hydroxybutanoyl-CoA + NAD+ <=> Acetoacetyl-CoA + NADH + H+ (R01975, EC 1.1.1.35). Catalysed by 3-hydroxyacyl-CoA dehydrogenase / enoyl-CoA hydratase / 3-hydroxybutyryl-CoA epimerase: XH91_26950, XH91_32500; 3-hydroxyacyl-CoA dehydrogenase: XH91_05850.
(S)-3-Hydroxybutanoyl-CoA <=> Acetoacetyl-CoA. (S)-3-Hydroxybutanoyl-CoA + NADP+ <=> Acetoacetyl-CoA + NADPH + H+ (R01976, EC 1.1.1.157). Catalysed by 3-hydroxybutyryl-CoA dehydrogenase: XH91_10365, XH91_11120, XH91_31460.
(S)-3-Hydroxybutanoyl-CoA <=> (R)-3-Hydroxybutanoyl-CoA (R03276, EC 5.1.2.3). Catalysed by 3-hydroxyacyl-CoA dehydrogenase / enoyl-CoA hydratase / 3-hydroxybutyryl-CoA epimerase: XH91_26950, XH91_32500.
(R)-3-Hydroxybutanoyl-CoA <=> Acetoacetyl-CoA. (R)-3-Hydroxybutanoyl-CoA + NADP+ <=> Acetoacetyl-CoA + NADPH + H+ (R01977, EC 1.1.1.36). Catalysed by acetoacetyl-CoA reductase: XH91_03685.
(R)-3-Hydroxybutanoyl-CoA <=> Poly-beta-hydroxybutyrate. n (R)-3-Hydroxybutanoyl-CoA <=> Poly-beta-hydroxybutyrate + n CoA (R04254, EC 2.3.1.304). Catalysed by poly[(R)-3-hydroxyalkanoate] polymerase subunit PhaC: XH91_11190, XH91_19190, XH91_24765.
Poly-beta-hydroxybutyrate <=> (R)-3-((R)-3-Hydroxybutanoyloxy)butanoate. Poly-beta-hydroxybutyrate + H2O <=> Poly[(R)-3-hydroxybutanoate]x + (R)-3-((R)-3-Hydroxybutanoyloxy)butanoate (R05118, EC 3.1.1.75). Catalysed by poly(3-hydroxybutyrate) depolymerase: XH91_33865, XH91_08585.
Maleic acid <=> Fumarate (R01087, EC 5.2.1.1). Catalysed by maleate isomerase: XH91_34360.
2-Hydroxyglutarate <=> 2-Hydroxyglutaryl-CoA. Acetyl-CoA + 2-Hydroxyglutarate <=> Acetate + 2-Hydroxyglutaryl-CoA (R04000, EC 2.8.3.12). Catalysed by glutaconate CoA-transferase, subunit A: XH91_05490; glutaconate CoA-transferase, subunit B: XH91_05485.

## Compounds on the reference map, across all species
Pyruvate; Acetyl-CoA; L-Glutamate; 2-Oxoglutarate; Succinate; Succinyl-CoA; Fumarate; Methanol; Butanoyl-CoA; Acetoacetate; Acetone; Succinate semialdehyde; Butanoic acid; Acetoacetyl-CoA; 4-Aminobutanoate; (S)-3-Hydroxy-3-methylglutaryl-CoA; (R)-Malate; Diacetyl; (R)-Acetoin; Crotonoyl-CoA; 4-Hydroxybutanoic acid; (R)-3-Hydroxybutanoate; (S)-3-Hydroxybutanoyl-CoA; Maleic acid; Butanal; (S)-Acetoin; Propan-2-ol; Vinylacetyl-CoA; Glutaconyl-1-CoA; Butanoylphosphate; 2-Hydroxyglutarate; (R,R)-Butane-2,3-diol; (S,S)-Butane-2,3-diol; 2-Hydroxyglutaryl-CoA; (R)-3-Hydroxybutanoyl-CoA; (R)-3-((R)-3-Hydroxybutanoyloxy)butanoate; (S)-2-Acetolactate; 1-Butanol; Poly-beta-hydroxybutyrate; 3-Butynoate; 3-Butyn-1-al; 3-Butyn-1-ol; 4-Hydroxybutyryl-CoA; Methyl acetate; meso-2,3-Butanediol; Propane; Butane

## Related pathways
Glycolysis / Gluconeogenesis; Citrate cycle (TCA cycle); Alanine, aspartate and glutamate metabolism; Arginine and proline metabolism; Pyruvate metabolism; Vitamin B6 metabolism
